One subsystem of Gut microbiome atlas model msp_1785, a genome-scale metabolic model of Haemophilus quentini (metagenomic species pangenome msp_1785): 5 reactions.
The model file names no subsystems; reactions are grouped by the subsystem or pathway that their identifiers have in BiGG, VMH, KEGG or MetaCyc, so a group may be only a fragment of its pathway.

reaction | equation | compartment | EC | gene rule | PMID
GTP 7,8-8,9-dihydrolase (pyrophosphate-forming) | 3 H2O + GTP -> PPi + Formate + H+ + 2,5-Diamino-6-(5'-phosphoribosylamino)-4-pyrimidineone | cytosol | 3.5.4.25 | - | -
pyrimidine phosphatase | H2O + 5-Amino-6--5-phosphoribitylaminouracil -> Phosphate + H+ + 4--1-D-Ribitylamino-5-aminouracil | cytosol | 3.1.3.- | - | -
FAD nucleotidohydrolase | AMP + FMN -> H2O + FAD | cytosol | 3.6.1.9, 3.6.1.18 | - | -
Riboflavin-5-phosphate phosphohydrolase (acid optimum) | H2O + FMN -> Phosphate + H+ + Riboflavin | cytosol | 3.1.3.2 | - | -
ATP:riboflavin 5'-phosphotransferase | ATP + Riboflavin -> ADP + FMN | cytosol | 2.7.1.26 | - | -

Subsystem: Riboflavin metabolism